Organism: Enterococcus plantarum. Proteins placed by automatic annotation (unreviewed entries).

Sub-pathway: UMP from uracil
Step 1 of 1: uracil phosphoribosyltransferase (EC 2.4.2.9). Genes: upp (CI088_15650, A0A2W3ZMX0)
  UMP + diphosphate = 5-phospho-alpha-D-ribose 1-diphosphate + uracil [RHEA:13017]

Sub-pathway: UMP from uridine
Step 1 of 1: uridine/cytidine kinase (EC 2.7.1.48). Genes: udk (CI088_06710, A0A2W3Z3W5)
  cytidine + ATP = CMP + ADP + H(+) [RHEA:24674]
  uridine + ATP = UMP + ADP + H(+) [RHEA:16825]

Pathway: UMP biosynthesis via salvage pathway (pyrimidine metabolism) in Enterococcus plantarum.
